# Protein homeostasis > ubiquitin-proteasome system > ubiquitin-fold protein conjugation > ubiquitin conjugation (ubiquitylation) > ubiquitin-activating E1 protein (UBA)

Organism: Phyllostachys edulis
Source: MapMan bin assignment (PLAZA 5.0)

Genes assigned to this bin (9):
- PH02Gene39312
- PH02Gene12957
- PH02Gene42562
- PH02Gene03393
- PH02Gene17494
- PH02Gene00049
- PH02Gene18920
- PH02Gene39351
- PH02Gene16651

Identifier: 19.2.2.1.2
Parent bin: Protein homeostasis > ubiquitin-proteasome system > ubiquitin-fold protein conjugation > ubiquitin conjugation (ubiquitylation)
